Carbon fixation pathways in prokaryotes - Alkalihalobacillus phoenicis
KEGG pathway aphe00720
Organism: Alkalihalobacillus phoenicis (Prokaryotes > Bacteria > Bacilli > Alkalihalobacillus)
Genes are placed on KEGG's reference pathway by orthology. The organism may not use every step.
Only part of this genome's gene assignments is listed here.
Class: Metabolism > Energy metabolism

Reactions:
  Acetyl-CoA => Malonyl-CoA. ATP + Acetyl-CoA + HCO3- <=> ADP + Orthophosphate + Malonyl-CoA (R00742, EC 6.4.1.2). Catalysed by acetyl-CoA carboxylase, biotin carboxylase subunit: accC (AA0017_04200); acetyl-CoA carboxylase carboxyl transferase subunit beta: accD (AA0017_02235).
  Succinate <=> Fumarate. Quinone + Succinate <=> Hydroquinone + Fumarate (R02164, EC 1.3.5.1). Catalysed by succinate dehydrogenase iron-sulfur subunit: sdhB (AA0017_02585).
  Fumarate <=> (S)-Malate. (S)-Malate <=> Fumarate + H2O (R01082, EC 4.2.1.2). Catalysed by fumarate hydratase, class II: fumC (AA0017_06205).
  Succinate => Succinyl-CoA. ATP + Succinate + CoA <=> ADP + Orthophosphate + Succinyl-CoA (R00405, EC 6.2.1.5). Catalysed by succinyl-CoA synthetase alpha subunit: sucD (AA0017_10490); succinyl-CoA synthetase beta subunit: sucC (AA0017_10495).
  2-Oxoglutarate => Isocitrate. Isocitrate + NADP+ <=> 2-Oxoglutarate + CO2 + NADPH + H+ (R00267, EC 1.1.1.42). Catalysed by isocitrate dehydrogenase: icd (AA0017_02270).
  Acetyl-CoA <=> Acetyl phosphate. Acetyl-CoA + Orthophosphate <=> CoA + Acetyl phosphate (R00230, EC 2.3.1.8). Catalysed by phosphate acetyltransferase: pta (AA0017_21290).
  Acetate => Acetyl-CoA. ATP + Acetate + CoA <=> AMP + Diphosphate + Acetyl-CoA (R00235, EC 6.2.1.1). Catalysed by acetyl-CoA synthetase: acsA (AA0017_01990).

Modules complete in this genome:
  Phosphate acetyltransferase-acetate kinase pathway, acetyl-CoA => acetate (M00579)
